N-acetylmuramate degradation in Streptomyces auratus AGR0001

Class: Amino-sugar metabolism. Proteins placed by automatic annotation (unreviewed entries).

Member: N-acetylmuramic acid 6-phosphate etherase (EC 4.2.1.126). Genes: murQ (SU9_020170, J1ZYI7)
  N-acetyl-D-muramate 6-phosphate + H2O = N-acetyl-D-glucosamine 6-phosphate + (R)-lactate [RHEA:26410]
